LPS core biosynthesis in Pseudoalteromonas luteoviolacea DSM 6061

Class: Bacterial outer membrane biogenesis. Proteins placed by automatic annotation (unreviewed entries).

Member: lipid IVA 3-deoxy-D-manno-octulosonic acid transferase (EC 2.4.99.12). Genes: N475_07155 (A0A167BPY5)
  lipid IVA (E. coli) + CMP-3-deoxy-beta-D-manno-octulosonate = alpha-Kdo-(2->6)-lipid IVA (E. coli) + CMP + H(+) [RHEA:28066]
Member: 3-deoxy-D-manno-octulosonic acid kinase (EC 2.7.1.166). Genes: kdkA (N475_07175, A0A167BQ20)
  an alpha-Kdo-(2->6)-lipid IVA + ATP = a 4-O-phospho-alpha-Kdo-(2->6)-lipid IVA + ADP + H(+) [RHEA:74271]
